D-alanine biosynthesis in Cellulomonas denverensis

Class: Amino-acid biosynthesis. Proteins placed by automatic annotation (unreviewed entries).

Sub-pathway: D-alanine from L-alanine
Step 1 of 1: alanine racemase (EC 5.1.1.1). Genes: alr (HGA03_13210, A0A7X6KWS6)
  L-alanine = D-alanine [RHEA:20249]
